MapMan bin: Lipid metabolism > glycerolipid biosynthesis > phosphatidylethanolamine > extramitochondrial phosphatidylserine decarboxylation pathway > phosphatidylserine decarboxylase
Species: Sorghum bicolor
Database: MapMan bin assignment (PLAZA 5.0)
Identifier: 5.2.4.2.1
Parent bin: Lipid metabolism > glycerolipid biosynthesis > phosphatidylethanolamine > extramitochondrial phosphatidylserine decarboxylation pathway

Genes assigned to this bin (1):
- LOC8077390 (phosphatidylserine decarboxylase proenzyme 2)
